Pathway: Autophagy - other - Theropithecus gelada (gelada)
KEGG pathway tge04136
Organism: Theropithecus gelada (gelada) (Eukaryotes > Animals > Mammals > Primates)
Projected from a reference pathway through KEGG orthologs, so not all of it need apply to this organism.
Class: Cellular Processes > Transport and catabolism

Interactions and regulation (reference wiring, genes placed by orthology)
RPTOR binds MTOR.
MTOR binds MLST8.
The complex of RPTOR + MTOR + MLST8 inhibits the complex of ULK2 + ATG13 + ATG101 by phosphorylation.
The complex of RPTOR + MTOR + MLST8 activates IGBP1/112625442 [IGBP1].
IGBP1/112625442 [IGBP1] activates PPP2CA/PPP2CB.
PPP2CA/PPP2CB inhibits the complex of ULK2 + ATG13 + ATG101 by dephosphorylation.
ULK2 activates ATG13.
ATG13 binds ATG101.
PIK3C3 activates 1-Phosphatidyl-D-myo-inositol by phosphorylation.
ATG10 activates ATG12.
ATG5 binds ATG12.
ATG16L1 binds the complex of ATG12 + ATG5.
The complex of ATG16L1 + ATG12 + ATG5 indirectly activates GABARAP group (GABARAP, GABARAPL2, GABARAPL1, 112625376 [GABARAP]).
The complex of ATG16L1 + ATG12 + ATG5 activates ATG3.
ATG3 activates GABARAP group.
ATG4C group (ATG4C, ATG4D, ATG4A, ATG4B) activates GABARAP group.
ATG4C group inhibits the complex of GABARAP group + Phosphatidylethanolamine.
ATG7 activates ATG12 and GABARAP group.

Genes
PIK3C3 (112611520): phosphatidylinositol 3-kinase catalytic subunit type 3 isoform X1 [K00914; EC 2.7.1.137]
PPP2CA (112626074): serine/threonine-protein phosphatase 2A catalytic subunit alpha isoform isoform X1 [K04382; EC 3.1.3.16]
PPP2CB (112630018): serine/threonine-protein phosphatase 2A catalytic subunit beta isoform [K04382; EC 3.1.3.16]
MTOR (112623568): serine/threonine-protein kinase mTOR [K07203; EC 2.7.11.1]
RPTOR (112609602): regulatory-associated protein of mTOR isoform X1 [K07204]
MLST8 (112613803): target of rapamycin complex subunit LST8 isoform X1 [K08266]
ULK2 (112609779): serine/threonine-protein kinase ULK2 [K08269; EC 2.7.11.1]
ATG13 (112606579): autophagy-related protein 13 isoform X1 [K08331]
PIK3R4 (112619031): phosphoinositide 3-kinase regulatory subunit 4 [K08333; EC 2.7.11.1]
BECN2 (112606618): beclin-2 [K08334]
BECN1 (112609356): beclin-1 [K08334]
ATG12 (112625761): LOW QUALITY PROTEIN: ubiquitin-like protein ATG12 [K08336]
ATG7 (112617858): ubiquitin-like modifier-activating enzyme ATG7 isoform X1 [K08337]
ATG5 (112623237): autophagy protein 5 isoform X1 [K08339]
GABARAP (112608982): gamma-aminobutyric acid receptor-associated protein isoform X1 [K08341]
GABARAPL2 (112613697): gamma-aminobutyric acid receptor-associated protein-like 2 [K08341]
112625376: GABA(A) receptor-associated protein [K08341]
GABARAPL1 (112633963): gamma-aminobutyric acid receptor-associated protein-like 1 isoform X1 [K08341]
ATG4C (112609049): cysteine protease ATG4C [K08342; EC 3.4.22.-]
ATG4D (112612475): cysteine protease ATG4D isoform X1 [K08342; EC 3.4.22.-]
ATG4A (112615399): cysteine protease ATG4A isoform X1 [K08342; EC 3.4.22.-]
ATG4B (112635970): cysteine protease ATG4B isoform X1 [K08342; EC 3.4.22.-]
ATG3 (112618739): ubiquitin-like-conjugating enzyme ATG3 [K08343]
IGBP1 (112615858): immunoglobulin-binding protein 1 [K17606]
112625442: immunoglobulin-binding protein 1 [K17606]
ATG10 (112626030): ubiquitin-like-conjugating enzyme ATG10 isoform X1 [K17888]
ATG16L1 (112636147): autophagy-related protein 16-1 isoform X1 [K17890]
ATG2A (112607132): autophagy-related protein 2 homolog A isoform X1 [K17906]
ATG2B (112629032): autophagy-related protein 2 homolog B [K17906]
ATG9B (112620360): LOW QUALITY PROTEIN: autophagy-related protein 9B [K17907]
ATG9A (112636725): autophagy-related protein 9A [K17907]
WIPI1 (112609171): WD repeat domain phosphoinositide-interacting protein 1 isoform X1 [K17908]
WIPI2 (112634243): WD repeat domain phosphoinositide-interacting protein 2 isoform X1 [K17908]
ATG101 (112635369): autophagy-related protein 101 [K19730]
